# Mismatch repair - Microbacterium schleiferi
KEGG pathway msf03430
Organism: Microbacterium schleiferi (Prokaryotes > Bacteria > Actinomycetota > Microbacterium)
Projected from a reference pathway through KEGG orthologs, so not all of it need apply to this organism.
Class: Genetic Information Processing > Replication and repair

Genes
  IT882_10355: UvrD-helicase domain-containing protein [K03657; EC 5.6.2.4]
  IT882_10375: ATP-dependent helicase [K03657; EC 5.6.2.4]
  IT882_10705: exodeoxyribonuclease VII large subunit [K03601; EC 3.1.11.6]
  IT882_10710: exodeoxyribonuclease VII small subunit [K03602; EC 3.1.11.6]
  IT882_05395: single-stranded DNA-binding protein [K03111]
  IT882_08120: single-stranded DNA-binding protein [K03111]
  ssb (IT882_08830): single-stranded DNA-binding protein [K03111]
  IT882_13010: single-stranded DNA-binding protein [K03111]
  IT882_16000: single-stranded DNA-binding protein [K03111]
  dnaE (IT882_06280): DNA polymerase III subunit alpha [K02337; EC 2.7.7.7]
  dnaN (IT882_00010): DNA polymerase III subunit beta [K02338; EC 2.7.7.7]
  IT882_12365: DNA polymerase III subunit gamma and tau [K02343; EC 2.7.7.7]
  holA (IT882_08380): DNA polymerase III subunit delta [K02340; EC 2.7.7.7]
  IT882_12235: DNA polymerase III subunit delta' [K02341; EC 2.7.7.7]
  IT882_06780: DNA polymerase III subunit epsilon [K02342; EC 2.7.7.7]
  IT882_10665: 3'-5' exonuclease [K02342; EC 2.7.7.7]
  ligA (IT882_08970): NAD-dependent DNA ligase LigA [K01972; EC 6.5.1.2]
  IT882_04275: DNA adenine methylase [K06223; EC 2.1.1.72]
